Pyrimidine salvage in Microterricola viridarii ERGS5 02

Genome GCF_001542775.1 (Actinomycetota); 10 of 11 orthologous groups present.

- Cdd, Cytidine deaminase (COG0295; EC 3.5.4.5): AWU67_RS01770 (WP_067225953.1, 148 aa), AWU67_RS15140 (WP_151200851.1, 168 aa)
- SsnA, Cytosine deaminase (COG0402; EC 3.5.4.1): AWU67_RS09360 (WP_067228188.1, 403 aa)
- Upp, Uracil phosphoribosyltransferase (COG0035; EC 2.4.2.9): AWU67_RS13495 (WP_067230071.1, 210 aa)
- PyrR, Uracil phosphoribosyltransferase (COG2065; EC 2.4.2.9): AWU67_RS05240 (WP_067227046.1, 180 aa)
- Udk, Uridine kinase (COG0572; EC 2.7.1.48): AWU67_RS03635 (WP_067226797.1, 204 aa), AWU67_RS04450 (WP_160329717.1, 198 aa)
- DeoA, Thymidine phosphorylase (COG0213; EC 2.4.2.4): AWU67_RS01775 (WP_067225957.1, 433 aa)
- NrdB, Ribonucleotide reductase beta subunit (COG0208; EC 1.17.4.1): AWU67_RS12500 (WP_067229565.1, 339 aa)
- NrdA, Ribonucleotide reductase alpha subunit (COG0209; EC 1.17.4.1): AWU67_RS12505 (WP_067229568.1, 708 aa)
- Tdk, Thymidine kinase (COG1435; EC 2.7.1.21): AWU67_RS11620 (WP_067229138.1, 214 aa)
- URH1, Pyrimidine-specific ribonucleoside hydrolase (COG1957; EC 3.2.2.8): AWU67_RS00720 (WP_067225547.1, 318 aa), AWU67_RS05650 (WP_067227115.1, 209 aa), AWU67_RS15130 (WP_082717053.1, 329 aa), AWU67_RS15145 (WP_067230931.1, 318 aa), AWU67_RS15210 (WP_067230965.1, 316 aa), AWU67_RS15215 (WP_067230968.1, 314 aa), AWU67_RS15220 (WP_067230972.1, 322 aa), AWU67_RS16135 (WP_067231452.1, 310 aa), AWU67_RS17790 (WP_067227114.1, 134 aa)
Not found in this genome: Udp (COG2820)
